Glycogen biosynthesis in Desulfotomaculum nigrificans CO-1-SRB

Class: Glycan biosynthesis. Proteins placed by automatic annotation (unreviewed entries).

Member: glucose-1-phosphate adenylyltransferase (EC 2.7.7.27). Genes: glgC (Desca_0948, F6B9X6)
  alpha-D-glucose 1-phosphate + ATP + H(+) = ADP-alpha-D-glucose + diphosphate [RHEA:12120]
Member: starch synthase (EC 2.4.1.21). Genes: glgA (Desca_0950, F6B9X8)
  [(1->4)-alpha-D-glucosyl](n) + ADP-alpha-D-glucose = [(1->4)-alpha-D-glucosyl](n+1) + ADP + H(+) [RHEA:18189]
Other members. Genes: glgB (Desca_0947, F6B9X5)
